# Nicotinate and nicotinamide metabolism - Phycicoccus endophyticus
KEGG pathway pei00760
Organism: Phycicoccus endophyticus (Prokaryotes > Bacteria > Actinomycetota > Phycicoccus)
Genes are placed on KEGG's reference pathway by orthology. The organism may not use every step.
Class: Metabolism > Metabolism of cofactors and vitamins

[NAD biosynthesis, aspartate => quinolinate => NAD (module M00115, partly present)]
1) L-Aspartate => Iminoaspartate. Reaction R00481 or R07410 or R07407. No gene is listed for this step.
2) Iminoaspartate => Quinolinate. Reaction R04292. No gene is listed for this step.
3) Quinolinate => Nicotinate D-ribonucleotide. Nicotinate D-ribonucleotide + Diphosphate + CO2 <=> Quinolinate + 5-Phospho-alpha-D-ribose 1-diphosphate (R03348, EC 2.4.2.19). Catalysed by nicotinate-nucleotide pyrophosphorylase (carboxylating): nadC (H9L10_10895).
4) Nicotinate D-ribonucleotide <=> Deamino-NAD+. ATP + Nicotinate D-ribonucleotide <=> Diphosphate + Deamino-NAD+ (R03005, EC 2.7.7.18). Catalysed by nicotinate-nucleotide adenylyltransferase: H9L10_07660.
5) Deamino-NAD+ => NAD+. ATP + Deamino-NAD+ + L-Glutamine + H2O <=> AMP + Diphosphate + NAD+ + L-Glutamate (R00257, EC 6.3.5.1). Catalysed by NAD+ synthase (glutamine-hydrolysing): H9L10_12655.

[Further reactions]
Succinate semialdehyde => Succinate. Succinate semialdehyde + NAD+ + H2O <=> Succinate + NADH + H+ (R00713, EC 1.2.1.16). Catalysed by succinate-semialdehyde dehydrogenase / glutarate-semialdehyde dehydrogenase: H9L10_07880.
Succinate semialdehyde => Succinate. Succinate semialdehyde + NADP+ + H2O <=> Succinate + NADPH + H+ (R00714, EC 1.2.1.16, 1.2.1.79). Catalysed by succinate-semialdehyde dehydrogenase / glutarate-semialdehyde dehydrogenase: H9L10_07880.
Nicotinate D-ribonucleotide <=> Nicotinate. Nicotinate D-ribonucleotide + Diphosphate + ADP + Orthophosphate <=> Nicotinate + 5-Phospho-alpha-D-ribose 1-diphosphate + ATP + H2O + H+ (R01724, EC 6.3.4.21). Catalysed by nicotinate phosphoribosyltransferase: H9L10_13060.
Nicotinate D-ribonucleotide => Nicotinate D-ribonucleoside. Nicotinate D-ribonucleotide + H2O <=> Nicotinate D-ribonucleoside + Orthophosphate (R03346, EC 3.1.3.5). Catalysed by 5'-nucleotidase: H9L10_07165; 5'-nucleotidase: H9L10_12665.
Nicotinate D-ribonucleoside <=> Nicotinate. Nicotinate D-ribonucleoside + Orthophosphate <=> Nicotinate + alpha-D-Ribose 1-phosphate + H+ (R02295, EC 2.4.2.1). Catalysed by purine-nucleoside phosphorylase: H9L10_02390.
Nicotinamide => Nicotinate. Nicotinamide + H2O <=> Nicotinate + Ammonia (R01268, EC 3.5.1.19). Catalysed by nicotinamidase/pyrazinamidase: H9L10_13055.
Nicotinamide D-ribonucleotide <=> NAD+. ATP + Nicotinamide D-ribonucleotide <=> Diphosphate + NAD+ (R00137, EC 2.7.7.18). Catalysed by nicotinate-nucleotide adenylyltransferase: H9L10_07660.
NAD+ => NADP+. ATP + NAD+ <=> ADP + NADP+ (R00104, EC 2.7.1.23). Catalysed by NAD+ kinase: H9L10_05010.
NAD+ <=> NADP+. NADPH + NAD+ + H+ <=> NADP+ + NADH + H+ (R13176, EC 7.1.1.1). Catalysed by proton-translocating NAD(P)+ transhydrogenase subunit alpha: H9L10_15300; proton-translocating NAD(P)+ transhydrogenase subunit beta: pntB (H9L10_15305).
Nicotinamide D-ribonucleotide => Nicotinate D-ribonucleotide. Nicotinamide D-ribonucleotide + H2O <=> Nicotinate D-ribonucleotide + Ammonia (R02322, EC 3.5.1.42). Catalysed by nicotinamide-nucleotide amidase: H9L10_04165.
Nicotinamide D-ribonucleotide => Nicotinamide-beta-riboside. Nicotinamide D-ribonucleotide + H2O <=> Nicotinamide-beta-riboside + Orthophosphate (R02323, EC 3.1.3.5). Catalysed by 5'-nucleotidase: H9L10_07165; 5'-nucleotidase: H9L10_12665.
Nicotinamide-beta-riboside <=> Nicotinamide. Nicotinamide-beta-riboside + Orthophosphate <=> Nicotinamide + alpha-D-Ribose 1-phosphate (R02294, EC 2.4.2.1). Catalysed by purine-nucleoside phosphorylase: H9L10_02390.
